Lipoprotein biosynthesis (N-acyl transfer) in Thermostaphylospora chromogena

Class: Protein modification. Proteins placed by automatic annotation (unreviewed entries).

Member: apolipoprotein N-acyltransferase (EC 2.3.1.269). Genes: lnt (SAMN04489764_0560, A0A1H1AM35), lnt (SAMN04489764_4424, A0A1H1HGY8)
  N-terminal S-1,2-diacyl-sn-glyceryl-L-cysteinyl-[lipoprotein] + a glycerophospholipid = N-acyl-S-1,2-diacyl-sn-glyceryl-L-cysteinyl-[lipoprotein] + a 2-acyl-sn-glycero-3-phospholipid + H(+) [RHEA:48228]
